Target: Sprr2g
Organism: Mus musculus (translated from human by orthology)
Identifier: O70558
Protein name: Small proline-rich protein 2G

Regulation collected from pathway and interaction resources:
Elf3 (ETS-related transcription factor Elf-3) induces transcription of Sprr2g [ARACNe-GTEx, ExTRI, GEREDB, SIGNOR, TRRUST, DoRothEA confidence A; PMID 10773884, 9234700]
Pou2f3 (POU domain, class 2, transcription factor 3) induces transcription of Sprr2g [ExTRI, GOA, RegNetwork, TRED, TRRUST, DoRothEA confidence A; PMID 12624109, 8816448]
Nkx3-1 (Homeobox protein Nkx-3.1) represses transcription of Sprr2g [GOA; PMID 19597465]
Stat5a (Signal transducer and activator of transcription 5A) induces transcription of Sprr2g [TFactS; PMID 16293640]
Stat5b (Signal transducer and activator of transcription 5B) induces transcription of Sprr2g [TFactS; PMID 16293640]
Binding partners, no direction known: Abl1 [Lit-BM-17, SPIKE; PMID 18155796]; Crk [Lit-BM-17, SPIKE; PMID 18155796]; Cttn [Lit-BM-17, SPIKE; PMID 18155796]; Dlg4 [Lit-BM-17, SPIKE; PMID 18155796]; Hck [Lit-BM-17, SPIKE; PMID 18155796]; Itk [Lit-BM-17, SPIKE; PMID 18155796]; Src [IntAct, Lit-BM-17, SPIKE; PMID 18155796]; Yes1 [Lit-BM-17, SPIKE; PMID 18155796]